One subsystem of EMBL GEMs Paraburkholderia xenovorans LB400, a genome-scale metabolic model of Paraburkholderia xenovorans LB400: 9 reactions and 19 genes.
The model file names no subsystems; reactions are grouped by the subsystem or pathway that their identifiers have in BiGG, VMH, KEGG or MetaCyc, so a group may be only a fragment of its pathway.

1. Alanine racemase, EC 5.1.1.1
   L-Alanine <-> D-Alanine  (cytosol)
   Genes: WP_011488886.1 or WP_011492848.1

2. D-Amino acid dehydrogenase, EC 1.4.99.1
   D-Alanine + FAD + H2O -> FADH2 + Ammonium + Pyruvate  (cytosol)
   Genes: WP_011489462.1 or WP_011490022.1

3. L-alanine transaminase, EC 2.6.1.2
   2-Oxoglutarate + L-Alanine <-> L-Glutamate + Pyruvate  (cytosol)
   Genes: WP_007182091.1 or WP_011487843.1 or WP_011489562.1 or WP_011492419.1

4. Aspartate transaminase, EC 2.6.1.1
   2-Oxoglutarate + L-Aspartate <-> L-Glutamate + Oxaloacetate  (cytosol)
   Genes: WP_007182091.1 or WP_011487517.1 or WP_011489562.1 or WP_011491113.1 or WP_011492099.1 or WP_011492419.1 or WP_011492575.1 or WP_011493242.1 or WP_038457392.1

5. E L-alanine-alpha-keto acid aminotransferase, EC 2.6.1.12
   L-Alanine + Oxaloacetate <-> L-Aspartate + Pyruvate  (cytosol)
   Genes: WP_011492964.1

6. L-aspartate oxidase, EC 1.4.3.2
   L-Aspartate + H2O + O2 -> Hydrogen peroxide + Ammonium + Oxaloacetate  (cytosol)
   Genes: WP_011489623.1

7. Aspartate semialdehyde dehydrogenase  irreversible, EC 1.2.1.11
   4-Phospho-L-aspartate + H+ + NADPH -> L-Aspartate 4-semialdehyde + NADP+ + Phosphate  (cytosol)
   Genes: WP_011490493.1

8. L-asparaginase, EC 3.5.1.38
   L-Asparagine + H2O -> L-Aspartate + Ammonium  (cytosol)
   Genes: WP_011488159.1 or WP_011489606.1

9. L-asparaginase, EC 3.5.1.38
   L-Asparagine + H2O -> L-Aspartate + Ammonium  (periplasm)
   Genes: WP_011488159.1

Genes: WP_011488886.1, WP_011492848.1, WP_007182091.1, WP_011487843.1, WP_011489562.1, WP_011492419.1, WP_011490493.1, WP_011488159.1, WP_011489606.1, WP_011489623.1, WP_011487517.1, WP_011491113.1, WP_011492099.1, WP_011492575.1, WP_011493242.1, WP_038457392.1, WP_011492964.1, WP_011489462.1, WP_011490022.1

Subsystem: Alanine and Aspartate Metabolism